Transport, Inner Membrane in Providencia heimbachae P12672 (part 1 of 2)
Subsystem of EMBL GEMs Providencia heimbachae P12672, a genome-scale metabolic model of Providencia heimbachae P12672. It holds 242 reactions and 154 genes.
The model file names no subsystems; reactions are grouped by the subsystem or pathway that their identifiers have in BiGG, VMH, KEGG or MetaCyc, so a group may be only a fragment of its pathway.

1. 1,2 diacylglycerol transport via flipping (periplasm to cytoplasm, n-C16:1) (12DGR161tipp)
   1,2-Diacyl-sn-glycerol (dihexadec-9-enoyl, n-C16:1) [periplasm] => 1,2-Diacyl-sn-glycerol (dihexadec-9-enoyl, n-C16:1) [cytosol]

2. 1,2 diacylglycerol transport via flipping (periplasm to cytoplasm, n-C18:1) (12DGR181tipp)
   1,2-Diacyl-sn-glycerol (dioctadec-11-enoyl, n-C18:1) [periplasm] => 1,2-Diacyl-sn-glycerol (dioctadec-11-enoyl, n-C18:1) [cytosol]

3. (R)-Propane-1,2-diol facilitated transport (periplasm) (12PPDRtpp)
   (R)-Propane-1,2-diol [periplasm] <=> (R)-Propane-1,2-diol [cytosol]

4. (S)-Propane-1,2-diol facilitated transport (periplasm) (12PPDStpp)
   (S)-Propane-1,2-diol [periplasm] <=> (S)-Propane-1,2-diol [cytosol]

5. 1,4-alpha-D-glucan transport via ABC system (periplasm) (14GLUCANabcpp)
   ATP [cytosol] + H2O [cytosol] + 1,4-alpha-D-glucan [periplasm] => 1,4-alpha-D-glucan [cytosol] + ADP [cytosol] + H+ [cytosol] + Phosphate [cytosol]
   Genes: WP_068445915.1 and WP_068445917.1 and WP_068445920.1 and WP_068445922.1

6. 2-Acyl-sn-glycero-3-phosphatidate (n-C12:0) transporter via facilitated diffusion (periplasm) (2AGPA120tipp)
   2-dodecanoyl-sn-glycerol 3-phosphate [periplasm] => 2-dodecanoyl-sn-glycerol 3-phosphate [cytosol]
   Genes: WP_068439603.1

7. 2-Acyl-sn-glycero-3-phosphatidate (n-C14:0) transporter via facilitated diffusion (periplasm) (2AGPA140tipp)
   2-tetradecanoyl-sn-glycerol 3-phosphate [periplasm] => 2-tetradecanoyl-sn-glycerol 3-phosphate [cytosol]
   Genes: WP_068439603.1

8. 2-Acyl-sn-glycero-3-phosphatidate (n-C14:1) transporter via facilitated diffusion (periplasm) (2AGPA141tipp)
   2-tetradec-7-enoyl-sn-glycerol 3-phosphate [periplasm] => 2-tetradec-7-enoyl-sn-glycerol 3-phosphate [cytosol]
   Genes: WP_068439603.1

9. 2-Acyl-sn-glycero-3-phosphatidate (n-C16:0) transporter via facilitated diffusion (periplasm) (2AGPA160tipp)
   2-hexadecanoyl-sn-glycerol 3-phosphate [periplasm] => 2-hexadecanoyl-sn-glycerol 3-phosphate [cytosol]
   Genes: WP_068439603.1

10. 2-Acyl-sn-glycero-3-phosphatidate (n-C16:1) transporter via facilitated diffusion (periplasm) (2AGPA161tipp)
   2-hexadec-9-enoyl-sn-glycerol 3-phosphate [periplasm] => 2-hexadec-9-enoyl-sn-glycerol 3-phosphate [cytosol]
   Genes: WP_068439603.1

11. 2-Acyl-sn-glycero-3-phosphatidate (n-C18:0) transporter via facilitated diffusion (periplasm) (2AGPA180tipp)
   2-octadecanoyl-sn-glycerol 3-phosphate [periplasm] => 2-octadecanoyl-sn-glycerol 3-phosphate [cytosol]
   Genes: WP_068439603.1

12. 2-Acyl-sn-glycero-3-phosphatidate (n-C18:1) transporter via facilitated diffusion (periplasm) (2AGPA181tipp)
   2-octadec-11-enoyl-sn-glycerol 3-phosphate [periplasm] => 2-octadec-11-enoyl-sn-glycerol 3-phosphate [cytosol]
   Genes: WP_068439603.1

13. 2-Acyl-sn-glycero-3-phosphoethanolamine (n-C12:0) transporter via facilitated diffusion (periplasm) (2AGPE120tipp)
   2-Acyl-sn-glycero-3-phosphoethanolamine (n-C12:0) [periplasm] => 2-Acyl-sn-glycero-3-phosphoethanolamine (n-C12:0) [cytosol]
   Genes: WP_068439603.1

14. 2-Acyl-sn-glycero-3-phosphoethanolamine (n-C14:0) transporter via facilitated diffusion (periplasm) (2AGPE140tipp)
   2-Acyl-sn-glycero-3-phosphoethanolamine (n-C14:0) [periplasm] => 2-Acyl-sn-glycero-3-phosphoethanolamine (n-C14:0) [cytosol]
   Genes: WP_068439603.1

15. 2-Acyl-sn-glycero-3-phosphoethanolamine (n-C14:1) transporter via facilitated diffusion (periplasm) (2AGPE141tipp)
   2-Acyl-sn-glycero-3-phosphoethanolamine (n-C14:1) [periplasm] => 2-Acyl-sn-glycero-3-phosphoethanolamine (n-C14:1) [cytosol]
   Genes: WP_068439603.1

16. 2-Acyl-sn-glycero-3-phosphoethanolamine (n-C16:0) transporter via facilitated diffusion (periplasm) (2AGPE160tipp)
   2-Acyl-sn-glycero-3-phosphoethanolamine (n-C16:0) [periplasm] => 2-Acyl-sn-glycero-3-phosphoethanolamine (n-C16:0) [cytosol]
   Genes: WP_068439603.1

17. 2-Acyl-sn-glycero-3-phosphoethanolamine (n-C16:1) transporter via facilitated diffusion (periplasm) (2AGPE161tipp)
   2-Acyl-sn-glycero-3-phosphoethanolamine (n-C16:1) [periplasm] => 2-Acyl-sn-glycero-3-phosphoethanolamine (n-C16:1) [cytosol]
   Genes: WP_068439603.1

18. 2-Acyl-sn-glycero-3-phosphoethanolamine (n-C18:0) transporter via facilitated diffusion (periplasm) (2AGPE180tipp)
   2-Acyl-sn-glycero-3-phosphoethanolamine (n-C18:0) [periplasm] => 2-Acyl-sn-glycero-3-phosphoethanolamine (n-C18:0) [cytosol]
   Genes: WP_068439603.1

19. 2-Acyl-sn-glycero-3-phosphoethanolamine (n-C18:1) transporter via facilitated diffusion (periplasm) (2AGPE181tipp)
   2-Acyl-sn-glycero-3-phosphoethanolamine (n-C18:1) [periplasm] => 2-Acyl-sn-glycero-3-phosphoethanolamine (n-C18:1) [cytosol]
   Genes: WP_068439603.1

20. 2-Acyl-sn-glycero-3-phosphoglycerol (n-C12:0) transporter via facilitated diffusion (periplasm) (2AGPG120tipp)
   2-Acyl-sn-glycero-3-phosphoglycerol (n-C12:0) [periplasm] => 2-Acyl-sn-glycero-3-phosphoglycerol (n-C12:0) [cytosol]
   Genes: WP_068439603.1

21. 2-Acyl-sn-glycero-3-phosphoglycerol (n-C14:0) transporter via facilitated diffusion (periplasm) (2AGPG140tipp)
   2-Acyl-sn-glycero-3-phosphoglycerol (n-C14:0) [periplasm] => 2-Acyl-sn-glycero-3-phosphoglycerol (n-C14:0) [cytosol]
   Genes: WP_068439603.1

22. 2-Acyl-sn-glycero-3-phosphoglycerol (n-C14:1) transporter via facilitated diffusion (periplasm) (2AGPG141tipp)
   2-Acyl-sn-glycero-3-phosphoglycerol (n-C14:1) [periplasm] => 2-Acyl-sn-glycero-3-phosphoglycerol (n-C14:1) [cytosol]
   Genes: WP_068439603.1

23. 2-Acyl-sn-glycero-3-phosphoglycerol (n-C16:0) transporter via facilitated diffusion (periplasm) (2AGPG160tipp)
   2-Acyl-sn-glycero-3-phosphoglycerol (n-C16:0) [periplasm] => 2-Acyl-sn-glycero-3-phosphoglycerol (n-C16:0) [cytosol]
   Genes: WP_068439603.1

24. 2-Acyl-sn-glycero-3-phosphoglycerol (n-C16:1) transporter via facilitated diffusion (periplasm) (2AGPG161tipp)
   2-Acyl-sn-glycero-3-phosphoglycerol (n-C16:1) [periplasm] => 2-Acyl-sn-glycero-3-phosphoglycerol (n-C16:1) [cytosol]
   Genes: WP_068439603.1

25. 2-Acyl-sn-glycero-3-phosphoglycerol (n-C18:0) transporter via facilitated diffusion (periplasm) (2AGPG180tipp)
   2-Acyl-sn-glycero-3-phosphoglycerol (n-C18:0) [periplasm] => 2-Acyl-sn-glycero-3-phosphoglycerol (n-C18:0) [cytosol]
   Genes: WP_068439603.1

26. 2-Acyl-sn-glycero-3-phosphoglycerol (n-C18:1) transporter via facilitated diffusion (periplasm) (2AGPG181tipp)
   2-Acyl-sn-glycero-3-phosphoglycerol (n-C18:1) [periplasm] => 2-Acyl-sn-glycero-3-phosphoglycerol (n-C18:1) [cytosol]
   Genes: WP_068439603.1

27. 2DHGLCNkt tpp (2DHGLCNkt_tpp)
   H+ [periplasm] + 2-Dehydro-D-gluconate [periplasm] => H+ [cytosol] + 2-Dehydro-D-gluconate [cytosol]
   Genes: WP_068441648.1

28. 3-hydroxypropionate transport via proton symport (periplasm) (3HPPtpp)
   3-Hydroxypropanoate [cytosol] + H+ [cytosol] => 3-Hydroxypropanoate [periplasm] + H+ [periplasm]

29. 4 hydroxyphenylacetate transport in via proton symport periplasm (4HOXPACt2pp)
   H+ [periplasm] + 4-Hydroxyphenylacetate [periplasm] => H+ [cytosol] + 4-Hydroxyphenylacetate [cytosol]
   Genes: WP_068439454.1 or WP_068439973.1 or WP_068440261.1 or WP_068441046.1

30. 5-Dehydro-D-gluconate transport via proton symport, reversible (periplasm) (5DGLCNt2rpp)
   5-Dehydro-D-gluconate [periplasm] + H+ [periplasm] <=> 5-Dehydro-D-gluconate [cytosol] + H+ [cytosol]
   Genes: WP_068440223.1

31. Acetaldehyde reversible transport (periplasm) (ACALDtpp)
   Acetaldehyde [periplasm] <=> Acetaldehyde [cytosol]
   Genes: none (spontaneous)

32. N-Acetyl-D-glucosamine transport via PEP:Pyr PTS  (periplasm) (ACGAptspp)
   Phosphoenolpyruvate [cytosol] + N-Acetyl-D-glucosamine [periplasm] => N-Acetyl-D-glucosamine 6-phosphate [cytosol] + Pyruvate [cytosol]
   Genes: WP_068441496.1 and WP_068445195.1

33. Pyruvate reversible transport via proton symport (periplasm) (PYRt2rpp)
   H+ [periplasm] + Pyruvate [periplasm] <=> H+ [cytosol] + Pyruvate [cytosol]

34. N-acetyl-D-mannosamine transport via PTS  (periplasm) (ACMANAptspp)
   Phosphoenolpyruvate [cytosol] + N-Acetyl-D-mannosamine [periplasm] => N-Acetyl-D-mannosamine 6-phosphate [cytosol] + Pyruvate [cytosol]
   Genes: (WP_068444338.1 and WP_068444341.1 and WP_068445195.1 and WP_068446501.1) or (WP_068444338.1 and WP_068444341.1 and WP_068445195.1 and WP_068445197.1 and WP_068446501.1)

35. N-acetylmuramate transport via PEP:Pyr PTS (periplasm) (ACMUMptspp)
   Phosphoenolpyruvate [cytosol] + N-Acetylmuramate [periplasm] => N-acetylmuramate 6-phosphate [cytosol] + Pyruvate [cytosol]
   Genes: WP_068438448.1 and WP_068445195.1 and WP_068445197.1 and WP_068445199.1

36. O-Acetyl-L-serine export via facilitated transport (ACSERtpp)
   O-Acetyl-L-serine [cytosol] => O-Acetyl-L-serine [periplasm]
   Genes: WP_068438450.1 or WP_068440613.1

37. Acetate reversible transport via proton symport (periplasm) (ACt2rpp)
   Acetate [periplasm] + H+ [periplasm] <=> Acetate [cytosol] + H+ [cytosol]
   Genes: WP_068441485.1

38. Na+/Acetate symport (periplasm) (ACt4pp)
   Acetate [periplasm] + Sodium [periplasm] <=> Acetate [cytosol] + Sodium [cytosol]
   Genes: WP_068439008.1

39. Adenine transport via proton symport (reversible) (periplasm) (ADEt2rpp)
   Adenine [periplasm] + H+ [periplasm] <=> Adenine [cytosol] + H+ [cytosol]
   Genes: WP_068438580.1 or WP_068438654.1

40. Adenosine transport in via proton symport (periplasm) (ADNt2pp)
   Adenosine [periplasm] + H+ [periplasm] <=> Adenosine [cytosol] + H+ [cytosol]
   Genes: WP_068438021.1 or WP_068440568.1 or WP_068445186.1

41. D-alanyl-D-alanine (DalaDala) transport via ABC system (periplasm) (ALAALAabcpp)
   ATP [cytosol] + H2O [cytosol] + D-Alanyl-D-alanine [periplasm] => ADP [cytosol] + D-Alanyl-D-alanine [cytosol] + H+ [cytosol] + Phosphate [cytosol]
   Genes: WP_068438522.1 and WP_068438524.1 and WP_068438528.1 and WP_068438530.1 and WP_068439026.1

42. L-alanine transport in via proton symport (periplasm) (ALAt2pp)
   L-Alanine [periplasm] + H+ [periplasm] => L-Alanine [cytosol] + H+ [cytosol]
   Genes: WP_068439754.1 or WP_068442507.1

43. L-alanine transport in via sodium symport (periplasm) (ALAt4pp)
   L-Alanine [periplasm] + Sodium [periplasm] => L-Alanine [cytosol] + Sodium [cytosol]
   Genes: WP_068444532.1

44. Arsenite efflux via ATP hydrolysis (periplasm) (ASO3t8pp), EC 3.6.3.16
   Arsenite [cytosol] + ATP [cytosol] + H2O [cytosol] => ADP [cytosol] + H+ [cytosol] + Phosphate [cytosol] + Arsenite [periplasm]
   Genes: WP_068445500.1

45. Arsenate reversible transport via symport (periplasm) (ASO4rt2rpp)
   H+ [periplasm] + Arsenate [periplasm] <=> Arsenate [cytosol] + H+ [cytosol]

46. L-aspartate transport via ABC system (periplasm) (ASPabcpp), EC 3.6.3.21
   ATP [cytosol] + H2O [cytosol] + L-Aspartate [periplasm] => ADP [cytosol] + L-Aspartate [cytosol] + H+ [cytosol] + Phosphate [cytosol]
   Genes: WP_068441443.1 and WP_068441446.1 and WP_068441449.1 and WP_068441743.1

47. Aspartate transport via proton symport (2 H) (periplasm) (ASPt2_2pp)
   L-Aspartate [periplasm] + 2 H+ [periplasm] => L-Aspartate [cytosol] + 2 H+ [cytosol]
   Genes: WP_068441485.1

48. L-asparate transport via proton symport (3 H) (periplasm) (ASPt2_3pp)
   L-Aspartate [periplasm] + 3 H+ [periplasm] => L-Aspartate [cytosol] + 3 H+ [cytosol]
   Genes: WP_068439512.1 or WP_068440585.1 or WP_068444851.1

49. L-aspartate transport in via proton symport (periplasm) (ASPt2pp)
   L-Aspartate [periplasm] + H+ [periplasm] => L-Aspartate [cytosol] + H+ [cytosol]
   Genes: WP_068444832.1

50. Beta-alanine transport in via proton symport (periplasm) (BALAt2pp)
   Beta-Alanine [periplasm] + H+ [periplasm] => Beta-Alanine [cytosol] + H+ [cytosol]
   Genes: WP_068439754.1 or WP_068442507.1

51. Benzoate transport in via proton symport (periplasm) (BZt1pp)
   H+ [periplasm] + Benzoate [periplasm] => H+ [cytosol] + Benzoate [cytosol]
   Genes: WP_068437838.1 or WP_068441485.1

52. Catechol transport via diffusion   periplasm (CATECHOLtpp)
   Catechol [periplasm] <=> Catechol [cytosol]

53. L-Cysteinylglycine (Cys-Gly) transport via ABC system (periplasm) (CGLYabcpp)
   ATP [cytosol] + H2O [cytosol] + Cys-Gly [periplasm] => ADP [cytosol] + Cys-Gly [cytosol] + H+ [cytosol] + Phosphate [cytosol]
   Genes: WP_068438522.1 and WP_068438524.1 and WP_068438528.1 and WP_068438530.1 and WP_068439026.1

54. Choline transport via proton symport (periplasm) (CHLt2pp)
   Choline [periplasm] + H+ [periplasm] => Choline [cytosol] + H+ [cytosol]
   Genes: WP_068439483.1 or WP_068442726.1

55. Chitobiose transport via PEP:Pyr PTS (periplasm) (CHTBSptspp)
   Phosphoenolpyruvate [cytosol] + N,N'-diacetylchitobiose [periplasm] => Diacetylchitobiose-6-phosphate [cytosol] + Pyruvate [cytosol]
   Genes: WP_068445197.1

56. CO2 transporter via diffusion (periplasm) (CO2tpp)
   CO2 [periplasm] <=> CO2 [cytosol]
   Genes: none (spontaneous)

57. L-carnitine transport via ABC system (periplasm) (CRNabcpp)
   ATP [cytosol] + H2O [cytosol] + L-Carnitine [periplasm] => ADP [cytosol] + L-Carnitine [cytosol] + H+ [cytosol] + Phosphate [cytosol]
   Genes: WP_068441381.1 and WP_068441384.1 and WP_068441387.1

58. L-carnitine outward transport (H+ antiport) (CRNt2rpp)
   L-Carnitine [periplasm] + H+ [periplasm] <=> L-Carnitine [cytosol] + H+ [cytosol]
   Genes: WP_068438726.1 or WP_068444487.1

59. Carnitine/butyrobetaine antiporter (periplasm) (CRNt7pp)
   Gamma-butyrobetaine [cytosol] + L-Carnitine [periplasm] => L-Carnitine [cytosol] + Gamma-butyrobetaine [periplasm]
   Genes: WP_068439298.1

60. Cytosine transport in via proton symport (periplasm) (CSNt2pp)
   Cytosine [periplasm] + H+ [periplasm] => Cytosine [cytosol] + H+ [cytosol]
   Genes: WP_068440067.1

61. Crotonobetaine transport via ABC system (periplasm) (CTBTabcpp)
   ATP [cytosol] + H2O [cytosol] + Crotonobetaine [periplasm] => ADP [cytosol] + Crotonobetaine [cytosol] + H+ [cytosol] + Phosphate [cytosol]
   Genes: WP_068441381.1 and WP_068441384.1 and WP_068441387.1

62. Cronobetaine outward transport (H+ antiport) (CTBTt2rpp)
   Crotonobetaine [periplasm] + H+ [periplasm] <=> Crotonobetaine [cytosol] + H+ [cytosol]
   Genes: WP_068438726.1 or WP_068444487.1

63. Cyanate transport via proton symport (periplasm) (CYNTt2pp)
   Cyanate [periplasm] + H+ [periplasm] => Cyanate [cytosol] + H+ [cytosol]
   Genes: WP_068439418.1

64. L-cysteine export via ABC system (cytoplasm to periplasm) (CYSabc2pp), EC 3.6.3.21
   ATP [cytosol] + L-Cysteine [cytosol] + H2O [cytosol] => ADP [cytosol] + H+ [cytosol] + Phosphate [cytosol] + L-Cysteine [periplasm]
   Genes: WP_068442110.1 and WP_068442113.1

65. D-cysteine uptake via ABC system (periplasm) (CYSDabcpp)
   ATP [cytosol] + H2O [cytosol] + D-Cysteine [periplasm] => ADP [cytosol] + D-Cysteine [cytosol] + H+ [cytosol] + Phosphate [cytosol]

66. L-cysteine export via facilitated transport (CYStpp)
   L-Cysteine [cytosol] => L-Cysteine [periplasm]
   Genes: WP_068438450.1 or WP_068440613.1

67. Cytidine transport in via proton symport (periplasm) (CYTDt2pp)
   Cytidine [periplasm] + H+ [periplasm] <=> Cytidine [cytosol] + H+ [cytosol]
   Genes: WP_068438021.1 or WP_068440568.1 or WP_068445186.1

68. Deoxyadenosine transport in via proton symport (periplasm) (DADNt2pp)
   Deoxyadenosine [periplasm] + H+ [periplasm] => Deoxyadenosine [cytosol] + H+ [cytosol]
   Genes: WP_068440568.1 or WP_068445186.1

69. D-alanine transport in via proton symport (periplasm) (DALAt2pp)
   D-Alanine [periplasm] + H+ [periplasm] => D-Alanine [cytosol] + H+ [cytosol]
   Genes: WP_068439754.1 or WP_068442507.1

70. Deoxycytidine transport in via proton symport (periplasm) (DCYTt2pp)
   Deoxycytidine [periplasm] + H+ [periplasm] => Deoxycytidine [cytosol] + H+ [cytosol]
   Genes: WP_068440568.1 or WP_068445186.1

71. Deoxyguanosine transport in via proton symport (periplasm) (DGSNt2pp)
   Deoxyguanosine [periplasm] + H+ [periplasm] => Deoxyguanosine [cytosol] + H+ [cytosol]
   Genes: WP_068440568.1

72. Dihydroxyacetone transport via facilitated diffusion (periplasm) (DHAtpp)
   Dihydroxyacetone [periplasm] <=> Dihydroxyacetone [cytosol]

73. Deoxyinosine transport in via proton symport (periplasm) (DINSt2pp)
   Deoxyinosine [periplasm] + H+ [periplasm] => Deoxyinosine [cytosol] + H+ [cytosol]
   Genes: WP_068440568.1

74. Deoxy D ribose transport via proton symport periplasm (DRIBtpp)
   H+ [periplasm] + Deoxyribose [periplasm] <=> H+ [cytosol] + Deoxyribose [cytosol]
   Genes: WP_068437539.1

75. D-serine transport in via proton symport (periplasm) (DSERt2pp)
   H+ [periplasm] + D-Serine [periplasm] => H+ [cytosol] + D-Serine [cytosol]
   Genes: WP_068439754.1 or WP_068442507.1

76. Deoxyuridine transport in via proton symport (periplasm) (DURIt2pp)
   Deoxyuridine [periplasm] + H+ [periplasm] => Deoxyuridine [cytosol] + H+ [cytosol]
   Genes: WP_068440568.1 or WP_068445186.1

77. 1-deoxy-d-xyluose transport (DXYLUDtpp)
   H+ [periplasm] + 1-deoxy-D-xylulose [periplasm] => 1-deoxy-D-xylulose [cytosol] + H+ [cytosol]

78. Ethanol reversible transport via diffusion (periplasm) (ETOHtrpp)
   Ethanol [periplasm] <=> Ethanol [cytosol]
   Genes: none (spontaneous)

79. Formaldehyde transport via diffusion (periplasm) (FALDtpp)
   Formaldehyde [periplasm] <=> Formaldehyde [cytosol]
   Genes: none (spontaneous)

80. Iron (II) transport via ABC system (GTP) (periplasm) (FE2Gabcpp)
   GTP [cytosol] + H2O [cytosol] + Fe2+ [periplasm] => Fe2+ [cytosol] + GDP [cytosol] + H+ [cytosol] + Phosphate [cytosol]
   Genes: WP_068445307.1

81. Iron (III) transport via ABC system (GTP) (periplasm) (FE3Gabcpp)
   GTP [cytosol] + H2O [cytosol] + Fe3+ [periplasm] => Fe3+ [cytosol] + GDP [cytosol] + H+ [cytosol] + Phosphate [cytosol]
   Genes: WP_068445307.1

82. Enterochelin transport2 via ABC system periplasm (FEENTER2tpp)
   ATP [cytosol] + Enterochelin [cytosol] + H2O [cytosol] => ADP [cytosol] + H+ [cytosol] + Phosphate [cytosol] + Enterochelin [periplasm]
   Genes: WP_068440469.1

83. Fructose transport via PEP:Pyr PTS (f6p generating) (periplasm) (FRUpts2pp)
   Phosphoenolpyruvate [cytosol] + D-Fructose [periplasm] => D-Fructose 6-phosphate [cytosol] + Pyruvate [cytosol]
   Genes: (WP_068444338.1 and WP_068444341.1 and WP_068445195.1 and WP_068446501.1) or (WP_068444338.1 and WP_068444341.1 and WP_068445195.1 and WP_068445197.1 and WP_068446501.1)

84. D-fructose transport via PEP:Pyr PTS (periplasm) (FRUptspp)
   Phosphoenolpyruvate [cytosol] + D-Fructose [periplasm] => D-Fructose 1-phosphate [cytosol] + Pyruvate [cytosol]
   Genes: (WP_068445195.1 and WP_068446091.1 and WP_068446094.1) or (WP_068445195.1 and WP_068445197.1 and WP_068446091.1 and WP_068446094.1)

85. D-fructuronate transport via proton symport, reversible (periplasm) (FRUURt2rpp)
   D-Fructuronate [periplasm] + H+ [periplasm] <=> D-Fructuronate [cytosol] + H+ [cytosol]

86. Fumarate transport via proton symport (2 H) (periplasm) (FUMt2_2pp)
   Fumarate [periplasm] + 2 H+ [periplasm] => Fumarate [cytosol] + 2 H+ [cytosol]
   Genes: WP_068441485.1

87. Succinate:fumarate antiporter (periplasm) (SUCFUMtpp)
   Succinate [cytosol] + Fumarate [periplasm] <=> Fumarate [cytosol] + Succinate [periplasm]
   Genes: WP_068437410.1 or WP_068439512.1 or WP_068440585.1 or WP_068444851.1

88. Succinate transport via proton symport (2 H) (periplasm) (SUCCt2_2pp)
   2 H+ [periplasm] + Succinate [periplasm] => 2 H+ [cytosol] + Succinate [cytosol]
   Genes: WP_068441485.1

89. Citrate transport via succinate antiport (periplasm) (CITt7pp)
   Succinate [cytosol] + Citrate [periplasm] => Citrate [cytosol] + Succinate [periplasm]
   Genes: WP_068446187.1

90. Succintate transport via proton symport (3 H) (periplasm) (SUCCt2_3pp)
   3 H+ [periplasm] + Succinate [periplasm] => 3 H+ [cytosol] + Succinate [cytosol]
   Genes: WP_068439512.1 or WP_068440585.1 or WP_068444851.1

91. Fumarate transport via proton symport (3 H) (periplasm) (FUMt2_3pp)
   Fumarate [periplasm] + 3 H+ [periplasm] => Fumarate [cytosol] + 3 H+ [cytosol]
   Genes: WP_068437410.1 or WP_068439512.1 or WP_068440585.1 or WP_068444851.1

92. Sn-glycerol-3-phosphocholine transport via ABC system (periplasm) (G3PCabcpp)
   ATP [cytosol] + H2O [cytosol] + Sn-Glycero-3-phosphocholine [periplasm] => ADP [cytosol] + Sn-Glycero-3-phosphocholine [cytosol] + H+ [cytosol] + Phosphate [cytosol]

93. Sn-glycerol-3-phosphoethanolamine transport via ABC system (periplasm) (G3PIabcpp)
   ATP [cytosol] + H2O [cytosol] + Sn-Glycero-3-phospho-1-inositol [periplasm] => ADP [cytosol] + Sn-Glycero-3-phospho-1-inositol [cytosol] + H+ [cytosol] + Phosphate [cytosol]

94. Sn-glycerol-3-phosphoserine transport via ABC system (periplasm) (G3PSabcpp)
   ATP [cytosol] + H2O [cytosol] + Glycerophosphoserine [periplasm] => ADP [cytosol] + Glycerophosphoserine [cytosol] + H+ [cytosol] + Phosphate [cytosol]

95. D-galactose transport via ABC system (periplasm) (GALabcpp), EC 3.6.3.17
   ATP [cytosol] + H2O [cytosol] + D-Galactose [periplasm] => ADP [cytosol] + D-Galactose [cytosol] + H+ [cytosol] + Phosphate [cytosol]

96. L-galactonate transport via proton symport (periplasm) (GALCTNLt2pp)
   L-Galactonate [periplasm] + H+ [periplasm] => L-Galactonate [cytosol] + H+ [cytosol]
   Genes: WP_068441046.1 or WP_068441913.1

97. Galactitol transport via PEP:Pyr PTS (periplasm) (GALTptspp)
   Phosphoenolpyruvate [cytosol] + Galactitol [periplasm] => Galactitol 1-phosphate [cytosol] + Pyruvate [cytosol]

98. D-galacturonate transport via proton symport, reversible (periplasm) (GALURt2rpp)
   D-Galacturonate [periplasm] + H+ [periplasm] <=> D-Galacturonate [cytosol] + H+ [cytosol]
   Genes: WP_068444011.1 or WP_068446137.1

99. D-glucosamine transport via PEP:Pyr PTS (periplasm) (GAMptspp)
   Phosphoenolpyruvate [cytosol] + D-Glucosamine [periplasm] => D-Glucosamine 6-phosphate [cytosol] + Pyruvate [cytosol]
   Genes: (WP_068444338.1 and WP_068444341.1 and WP_068445195.1 and WP_068446501.1) or (WP_068444338.1 and WP_068444341.1 and WP_068445195.1 and WP_068445197.1 and WP_068446501.1)

100. D-gluconate transport via proton symport, reversible (periplasm) (GLCNt2rpp)
   D-Gluconate [periplasm] + H+ [periplasm] <=> D-Gluconate [cytosol] + H+ [cytosol]
   Genes: WP_068437377.1 or WP_068440223.1

101. D-glucose transport via PEP:Pyr PTS (periplasm) (GLCptspp)
   Phosphoenolpyruvate [cytosol] + D-Glucose [periplasm] => D-Glucose 6-phosphate [cytosol] + Pyruvate [cytosol]
   Genes: (WP_068445195.1 and WP_068445199.1) or (WP_068438872.1 and WP_068445195.1 and WP_068445197.1 and WP_068445199.1) or (WP_068444338.1 and WP_068444341.1 and WP_068445195.1 and WP_068446501.1) or (WP_068444338.1 and WP_068444341.1 and WP_068445195.1 and WP_068445197.1 and WP_068446501.1)

102. D-glucuronate transport via proton symport, reversible (periplasm) (GLCURt2rpp)
   D-Glucuronate [periplasm] + H+ [periplasm] <=> D-Glucuronate [cytosol] + H+ [cytosol]
   Genes: WP_068444011.1 or WP_068446137.1

103. L-glutamate transport via ABC system (periplasm) (GLUabcpp), EC 3.6.3.21
   ATP [cytosol] + H2O [cytosol] + L-Glutamate [periplasm] => ADP [cytosol] + L-Glutamate [cytosol] + H+ [cytosol] + Phosphate [cytosol]
   Genes: WP_068441443.1 and WP_068441446.1 and WP_068441449.1 and WP_068441743.1

104. 4-aminobutyrate/glutamate antiport (periplasm) (GLUABUTt7pp)
   4-Aminobutanoate [cytosol] + L-Glutamate [periplasm] <=> L-Glutamate [cytosol] + 4-Aminobutanoate [periplasm]
   Genes: WP_068438229.1

105. L-glutamate transport via proton symport, reversible (periplasm) (GLUt2rpp)
   L-Glutamate [periplasm] + H+ [periplasm] <=> L-Glutamate [cytosol] + H+ [cytosol]
   Genes: WP_068444832.1

106. Na+/glutamate symport (periplasm) (GLUt4pp)
   L-Glutamate [periplasm] + Sodium [periplasm] => L-Glutamate [cytosol] + Sodium [cytosol]
   Genes: WP_068438577.1 or WP_068446328.1

107. Glyceraldehyde facilitated diffusion (periplasm) (GLYALDtpp)
   D-Glyceraldehyde [periplasm] <=> D-Glyceraldehyde [cytosol]
   Genes: WP_068438193.1

108. Glycine betaine transport via proton symport (periplasm) (GLYBt2pp)
   Glycine betaine [periplasm] + H+ [periplasm] => Glycine betaine [cytosol] + H+ [cytosol]
   Genes: WP_068438726.1

109. Sn-Glycerol 2-phosphate transport via ABC system (periplasm) (GLYC2Pabcpp)
   ATP [cytosol] + H2O [cytosol] + Glycerol 2-phosphate [periplasm] => ADP [cytosol] + Glycerol 2-phosphate [cytosol] + H+ [cytosol] + Phosphate [cytosol]

110. Glycerol-3-phosphate : phosphate antiporter (periplasm) (GLYC3Pt6pp)
   Phosphate [cytosol] + Glycerol 3-phosphate [periplasm] => Glycerol 3-phosphate [cytosol] + Phosphate [periplasm]
   Genes: WP_068440640.1

111. Glycolate transport via sodium symport (periplasm) (GLYCLTt4pp)
   Glycolate [periplasm] + Sodium [periplasm] => Glycolate [cytosol] + Sodium [cytosol]
   Genes: WP_068439008.1

112. Glycerol transport via channel (periplasm) (GLYCtpp)
   Glycerol [cytosol] <=> Glycerol [periplasm]
   Genes: WP_068438193.1 (can also be spontaneous)

113. Glycine transport in via proton symport (periplasm) (GLYt2pp)
   Glycine [periplasm] + H+ [periplasm] => Glycine [cytosol] + H+ [cytosol]
   Genes: WP_068439754.1 or WP_068442507.1

114. Glycine transport in via sodium symport (periplasm) (GLYt4pp)
   Glycine [periplasm] + Sodium [periplasm] => Glycine [cytosol] + Sodium [cytosol]
   Genes: WP_068444532.1

115. Guanosine transport in via proton symport (periplasm) (GSNt2pp)
   Guanosine [periplasm] + H+ [periplasm] => Guanosine [cytosol] + H+ [cytosol]
   Genes: WP_068440568.1

116. Guanine transport in via proton symport (periplasm) (GUAt2pp)
   Guanine [periplasm] + H+ [periplasm] => Guanine [cytosol] + H+ [cytosol]
   Genes: WP_068438580.1

117. H2O transport via diffusion (periplasm) (H2Otpp)
   H2O [periplasm] <=> H2O [cytosol]
   Genes: none (spontaneous)

118. H2s transport (periplasm) (H2St1pp)
   Hydrogen sulfide [cytosol] => Hydrogen sulfide [periplasm]
   Genes: none (spontaneous)

119. Hydrogen transport diffusion (periplasm) (H2tpp)
   H2 [periplasm] <=> H2 [cytosol]
   Genes: none (spontaneous)

120. 3-hydroxycinnamic acid transport via proton symport, reversible (periplasm) (HCINNMt2rpp)
   3-hydroxycinnamic acid [periplasm] + H+ [periplasm] <=> 3-hydroxycinnamic acid [cytosol] + H+ [cytosol]
   Genes: WP_068437848.1

121. Hexanoate transport via proton symport, reversible (periplasm) (HEXt2rpp)
   H+ [periplasm] + Hexanoate (n-C6:0) [periplasm] <=> H+ [cytosol] + Hexanoate (n-C6:0) [cytosol]

122. L-histidine reversible transport via proton symport (periplasm) (HISt2rpp)
   H+ [periplasm] + L-Histidine [periplasm] <=> H+ [cytosol] + L-Histidine [cytosol]
   Genes: WP_068444519.1

123. L-homoserineserine efflux via proton symport (HOMt2pp)
   L-Homoserine [cytosol] + H+ [periplasm] => H+ [cytosol] + L-Homoserine [periplasm]
   Genes: WP_068441895.1 or WP_068445298.1

124. 3-(3-hydroxyphenyl)propionate transport via proton symport, reversible (periplasm) (HPPPNt2rpp)
   3-(3-hydroxy-phenyl)propionate [periplasm] + H+ [periplasm] <=> 3-(3-hydroxy-phenyl)propionate [cytosol] + H+ [cytosol]
   Genes: WP_068437848.1

125. L-idonate transport via proton symport, reversible (periplasm) (IDONt2rpp), EC 3.6.3
   H+ [periplasm] + L-Idonate [periplasm] <=> H+ [cytosol] + L-Idonate [cytosol]
   Genes: WP_068440223.1

126. L-isoleucine transport via ABC system (periplasm) (ILEabcpp)
   ATP [cytosol] + H2O [cytosol] + L-Isoleucine [periplasm] => ADP [cytosol] + H+ [cytosol] + L-Isoleucine [cytosol] + Phosphate [cytosol]
   Genes: WP_068440693.1 and WP_068440696.1 and WP_068440698.1 and WP_068440701.1 and WP_068440703.1

127. L-isoleucine reversible transport via proton symport (periplasm) (ILEt2rpp)
   H+ [periplasm] + L-Isoleucine [periplasm] <=> H+ [cytosol] + L-Isoleucine [cytosol]
   Genes: WP_068439256.1

128. Na+/myo-inositol symporter (periplasm) (INOSTt4pp)
   Myo-Inositol [periplasm] + Sodium [periplasm] => Myo-Inositol [cytosol] + Sodium [cytosol]
   Genes: WP_068445553.1

129. Inosine transport in via proton symport (periplasm) (INSt2pp)
   H+ [periplasm] + Inosine [periplasm] <=> H+ [cytosol] + Inosine [cytosol]
   Genes: WP_068438021.1 or WP_068440568.1

130. KDO(2)-lipid IV A transport via ABC system (periplasm) (K2L4Aabcpp)
   ATP [cytosol] + H2O [cytosol] + KDO(2)-lipid IV(A) [cytosol] => ADP [cytosol] + H+ [cytosol] + Phosphate [cytosol] + KDO(2)-lipid IV(A) [periplasm]
   Genes: WP_068439359.1 or WP_068442202.1